EMBL GEMs Pseudomonas fuscovaginae LMG 2158: Glycine, serine and threonine metabolism
Organism: Pseudomonas fuscovaginae LMG 2158
3 reactions and 5 genes.
The model file names no subsystems; reactions are grouped by the subsystem or pathway that their identifiers have in BiGG, VMH, KEGG or MetaCyc, so a group may be only a fragment of its pathway.

reaction | equation | compartment | EC | gene rule | PMID
BETALDHx: Betaine-aldehyde dehydrogenase | Betaine aldehyde + H2O + NAD+ → Glycine betaine + 2 H+ + NADH | cytosol | 1.2.1.8 | WP_019362507.1 or WP_019363217.1 | -
CYS: L-cysteine | Hydrogen sulfide + L-Serine → L-Cysteine + H2O | cytosol | 4.2.1.22 | BLU37_RS22280 | -
SER_AL: SER AL | L-Serine → H+ + Pyruvate + Ammonia | cytosol | 4.3.1.19 | WP_010450609.1 or WP_019362203.1 | -